Organism: Polynucleobacter wuianus. Proteins placed by automatic annotation (unreviewed entries).

Member: apolipoprotein N-acyltransferase (EC 2.3.1.269). Genes: lnt (A8O14_10415, A0A191UIL3)
  N-terminal S-1,2-diacyl-sn-glyceryl-L-cysteinyl-[lipoprotein] + a glycerophospholipid = N-acyl-S-1,2-diacyl-sn-glyceryl-L-cysteinyl-[lipoprotein] + a 2-acyl-sn-glycero-3-phospholipid + H(+) [RHEA:48228]

Pathway: lipoprotein biosynthesis (N-acyl transfer) (protein modification) in Polynucleobacter wuianus.
